Organism: Eragrostis curvula
Source: MapMan bin assignment (PLAZA 5.0)

Basal factor (1):
EJB05_42028

Initiation factor (1):
EJB05_07687

Initiation factor (1):
EJB05_35045

CCG-interacting transcriptional regulator (2):
EJB05_04307, EJB05_57628

TFIf basal factor heterodimer (4):
EJB05_32219, EJB05_26556, EJB05_26679, EJB05_32164

Termination factor (2):
EJB05_10505, EJB05_53383

MapMan bin: RNA biosynthesis > RNA polymerase I-dependent transcription
Identifier: 15.2
Parent bin: RNA biosynthesis
Child terms with annotated genes: RNA biosynthesis > RNA polymerase I-dependent transcription > basal transcription factor (TFIa/RRN3) (1); RNA biosynthesis > RNA polymerase I-dependent transcription > transcription initiation factor (BRP1) (1); RNA biosynthesis > RNA polymerase I-dependent transcription > transcription initiation factor (CCG/MEE12) (1); RNA biosynthesis > RNA polymerase I-dependent transcription > CCG-interacting transcriptional regulator (CBP) (2); RNA biosynthesis > RNA polymerase I-dependent transcription > TFIf basal transcription factor heterodimer (4); RNA biosynthesis > RNA polymerase I-dependent transcription > transcription termination factor (TTF1) (2)
